A KEGG organism pathway
Organism: Stutzerimonas degradans (Prokaryotes > Bacteria > other Gammaproteobacteria > Stutzerimonas)
Genes are placed on KEGG's reference pathway by orthology. The organism may not use every step.

Reaction sequence 1 (genes listed for only part of it)
1. Sulfur-carrier protein => Adenylyl-[sulfur-carrier protein]. Reaction R07459. No gene is listed for this step.
2. Adenylyl-[sulfur-carrier protein] => Thiocarboxy-[sulfur-carrier protein]. [Enzyme]-S-sulfanylcysteine + Adenylyl-[sulfur-carrier protein] + Reduced acceptor <=> AMP + Thiocarboxy-[sulfur-carrier protein] + [Enzyme]-cysteine + Acceptor (R07461, EC 2.8.1.4). Catalysed by tRNA uracil 4-sulfurtransferase: thiI (GOM96_08905).
3. New starting compound: Glycine => Iminoglycine. Glycine + Oxygen <=> Iminoglycine + Hydrogen peroxide (R07463, EC 1.4.3.19). Catalysed by glycine oxidase: thiO (GOM96_13970).
4. 1-Deoxy-D-xylulose 5-phosphate + Iminoglycine + Thiocarboxy-[sulfur-carrier protein] => 2-[(2R,5Z)-2-Carboxy-4-methylthiazol-5(2H)-ylidene]ethyl phosphate. 1-Deoxy-D-xylulose 5-phosphate + Iminoglycine + Thiocarboxy-[sulfur-carrier protein] <=> 2-[(2R,5Z)-2-Carboxy-4-methylthiazol-5(2H)-ylidene]ethyl phosphate + Sulfur-carrier protein + 2 H2O (R10247, EC 2.8.1.10). Catalysed by thiazole synthase: GOM96_11835.
5. 2-[(2R,5Z)-2-Carboxy-4-methylthiazol-5(2H)-ylidene]ethyl phosphate => 2-(2-Carboxy-4-methylthiazol-5-yl)ethyl phosphate. Reaction R09977. No gene is listed for this step.
6. New starting compound: Aminoimidazole ribotide => 4-Amino-2-methyl-5-(phosphooxymethyl)pyrimidine. Aminoimidazole ribotide + S-Adenosyl-L-methionine <=> 4-Amino-2-methyl-5-(phosphooxymethyl)pyrimidine + 5'-Deoxyadenosine + L-Methionine + Formate + CO (R03472, EC 4.1.99.17). Catalysed by phosphomethylpyrimidine synthase: thiC (GOM96_12280).
7. 4-Amino-2-methyl-5-(phosphooxymethyl)pyrimidine => 4-Amino-5-hydroxymethyl-2-methylpyrimidine diphosphate. ATP + 4-Amino-2-methyl-5-(phosphooxymethyl)pyrimidine <=> ADP + 4-Amino-5-hydroxymethyl-2-methylpyrimidine diphosphate (R04509, EC 2.7.4.7). Catalysed by hydroxymethylpyrimidine/phosphomethylpyrimidine kinase: GOM96_08010.
8. 4-Amino-5-hydroxymethyl-2-methylpyrimidine diphosphate + 2-(2-Carboxy-4-methylthiazol-5-yl)ethyl phosphate => Thiamin monophosphate. 4-Amino-5-hydroxymethyl-2-methylpyrimidine diphosphate + 2-(2-Carboxy-4-methylthiazol-5-yl)ethyl phosphate <=> Thiamin monophosphate + Diphosphate + CO2 (R10712, EC 2.5.1.3). Catalysed by thiamine-phosphate pyrophosphorylase: GOM96_08015.
9. Thiamin monophosphate => Thiamin diphosphate. ATP + Thiamin monophosphate <=> ADP + Thiamin diphosphate (R00617, EC 2.7.4.16). Catalysed by thiamine-monophosphate kinase: thiL (GOM96_13455).

Reaction sequence 2 (genes listed for only part of it)
1. 5-(2-Hydroxyethyl)-4-methylthiazole => 4-Methyl-5-(2-phosphooxyethyl)thiazole. Reaction R04448. No gene is listed for this step.
2. New starting compound: 4-Amino-5-hydroxymethyl-2-methylpyrimidine => 4-Amino-2-methyl-5-(phosphooxymethyl)pyrimidine. ATP + 4-Amino-5-hydroxymethyl-2-methylpyrimidine <=> ADP + 4-Amino-2-methyl-5-(phosphooxymethyl)pyrimidine (R03471, EC 2.7.1.49). Catalysed by hydroxymethylpyrimidine/phosphomethylpyrimidine kinase: GOM96_08010.
3. 4-Amino-2-methyl-5-(phosphooxymethyl)pyrimidine => 4-Amino-5-hydroxymethyl-2-methylpyrimidine diphosphate. Reaction R04509 (GOM96_08010), as in step 7 of reaction sequence 1.
4. 4-Amino-5-hydroxymethyl-2-methylpyrimidine diphosphate + 4-Methyl-5-(2-phosphooxyethyl)thiazole => Thiamin monophosphate. 4-Amino-5-hydroxymethyl-2-methylpyrimidine diphosphate + 4-Methyl-5-(2-phosphooxyethyl)thiazole <=> Diphosphate + Thiamin monophosphate (R03223, EC 2.5.1.3). Catalysed by thiamine-phosphate pyrophosphorylase: GOM96_08015.

Further reactions
  Thiamin monophosphate => Thiamine. Thiamin monophosphate + H2O <=> Thiamine + Orthophosphate (R02135, EC 3.1.3.100). Catalysed by ribosome biogenesis GTPase / thiamine phosphate phosphatase: rsgA (GOM96_08200).
  Thiamin diphosphate => Thiamin monophosphate. Thiamin diphosphate + H2O <=> Thiamin monophosphate + Orthophosphate (R00615, EC 3.6.1.-). Catalysed by ribosome biogenesis GTPase / thiamine phosphate phosphatase: rsgA.
  Thiamin diphosphate => Thiamin triphosphate. Thiamin diphosphate + ADP <=> Thiamin triphosphate + AMP (R11319, EC 2.7.4.3). Catalysed by adenylate kinase: GOM96_04395.
  D-Glyceraldehyde 3-phosphate + Pyruvate => 1-Deoxy-D-xylulose 5-phosphate. Pyruvate + D-Glyceraldehyde 3-phosphate <=> 1-Deoxy-D-xylulose 5-phosphate + CO2 (R05636, EC 2.2.1.7). Catalysed by 1-deoxy-D-xylulose-5-phosphate synthase: GOM96_07885.
  [Enzyme]-cysteine + L-Cysteine => [Enzyme]-S-sulfanylcysteine. [Enzyme]-cysteine + L-Cysteine <=> [Enzyme]-S-sulfanylcysteine + L-Alanine (R07460, EC 2.8.1.7). Catalysed by cysteine desulfurase: GOM96_16445.

The pathway described above: Thiamine metabolism - Stutzerimonas degradans
KEGG pathway sdeg00730
Class: Metabolism > Metabolism of cofactors and vitamins
